Pathway: beta-Alanine metabolism - Ktedonosporobacter rubrisoli
KEGG pathway kbs00410
Organism: Ktedonosporobacter rubrisoli (Prokaryotes > Bacteria > Chloroflexota > Ktedonosporobacter)
Genes are placed on KEGG's reference pathway by orthology. The organism may not use every step.
Class: Metabolism > Metabolism of other amino acids

[Reactions]
- Propenoyl-CoA <=> 3-Hydroxypropionyl-CoA. 3-Hydroxypropionyl-CoA <=> Propenoyl-CoA + H2O (R03045, EC 4.2.1.17). Catalysed by enoyl-CoA hydratase: EPA93_30855.
- 3-Oxopropanoate => Acetyl-CoA. 3-Oxopropanoate + CoA + NAD+ <=> Acetyl-CoA + CO2 + NADH + H+ (R00705, EC 1.2.1.18, 1.2.1.27). Catalysed by malonate-semialdehyde dehydrogenase (acetylating) / methylmalonate-semialdehyde dehydrogenase: EPA93_46870.
- 3-Oxopropanoate => Acetyl-CoA. 3-Oxopropanoate + CoA + NADP+ <=> Acetyl-CoA + CO2 + NADPH + H+ (R00706, EC 1.2.1.18). Catalysed by malonate-semialdehyde dehydrogenase (acetylating) / methylmalonate-semialdehyde dehydrogenase: EPA93_46870.
- beta-Alanine <=> 3-Oxopropanoate. beta-Alanine + 2-Oxoglutarate <=> 3-Oxopropanoate + L-Glutamate (R00908, EC 2.6.1.19). Catalysed by 4-aminobutyrate aminotransferase / (S)-3-amino-2-methylpropionate transaminase / 5-aminovalerate transaminase: gabT (EPA93_11515), gabT (EPA93_17640), EPA93_46875.
- beta-Alanine => Pantothenate. ATP + (R)-Pantoate + beta-Alanine <=> AMP + Diphosphate + Pantothenate (R02473, EC 6.3.2.1). Catalysed by pantoate--beta-alanine ligase: panC (EPA93_26680).
- L-Aspartate => beta-Alanine. L-Aspartate <=> beta-Alanine + CO2 (R00489, EC 4.1.1.11, 4.1.1.15). Catalysed by aspartate 1-decarboxylase: EPA93_30015; glutamate decarboxylase: EPA93_45845.
- 3-Aminopropanal => beta-Alanine. 3-Aminopropanal + NAD+ + H2O <=> beta-Alanine + NADH + H+ (R00904, EC 1.2.1.3). Catalysed by aldehyde dehydrogenase (NAD+): EPA93_42655.
- 4-Aminobutyraldehyde => 4-Aminobutanoate. 4-Aminobutyraldehyde + NAD+ + H2O <=> 4-Aminobutanoate + NADH + H+ (R02549, EC 1.2.1.3). Catalysed by aldehyde dehydrogenase (NAD+): EPA93_42655.
- 1,3-Diaminopropane => 3-Aminopropanal. 1,3-Diaminopropane + Oxygen + H2O <=> 3-Aminopropanal + Ammonia + Hydrogen peroxide (R03139, EC 1.4.3.21). Catalysed by primary-amine oxidase: EPA93_09135, EPA93_14375, EPA93_17335, EPA93_16245.
